Organism: Acrocarpospora macrocephala. Proteins placed by automatic annotation (unreviewed entries).

Sub-pathway: dimethylallyl diphosphate from (2E)-4-hydroxy-3-methylbutenyl diphosphate
Step 1 of 1: 4-hydroxy-3-methylbut-2-enyl diphosphate reductase (EC 1.17.7.4). Genes: ispH (Amac_028390, A0A5M3WR60)
  dimethylallyl diphosphate + 2 oxidized [2Fe-2S]-[ferredoxin] + H2O = (2E)-4-hydroxy-3-methylbut-2-enyl diphosphate + 2 reduced [2Fe-2S]-[ferredoxin] + 2 H(+) [RHEA:24825]
  isopentenyl diphosphate + 2 oxidized [2Fe-2S]-[ferredoxin] + H2O = (2E)-4-hydroxy-3-methylbut-2-enyl diphosphate + 2 reduced [2Fe-2S]-[ferredoxin] + 2 H(+) [RHEA:24488]

Sub-pathway: dimethylallyl diphosphate from isopentenyl diphosphate
Step 1 of 1: isopentenyl-diphosphate Delta-isomerase (EC 5.3.3.2). Genes: idi (Amac_014660, A0A5M3WKX4)
  isopentenyl diphosphate = dimethylallyl diphosphate [RHEA:23284]

Pathway: dimethylallyl diphosphate biosynthesis (isoprenoid biosynthesis) in Acrocarpospora macrocephala.
